Glycolysis in Levilactobacillus bambusae

Class: Carbohydrate degradation. Proteins placed by automatic annotation (unreviewed entries).

Sub-pathway: D-glyceraldehyde 3-phosphate and glycerone phosphate from D-glucose
Step 2 of 4: glucose-6-phosphate isomerase (EC 5.3.1.9). Genes: pgi (DCM90_08665, A0A2V1MYD0)
  alpha-D-glucose 6-phosphate = beta-D-fructose 6-phosphate [RHEA:11816]

Sub-pathway: D-glyceraldehyde 3-phosphate from glycerone phosphate
Step 1 of 1: triose-phosphate isomerase (EC 5.3.1.1). Genes: tpiA (DCM90_08315, A0A2V1MZ72)
  D-glyceraldehyde 3-phosphate = dihydroxyacetone phosphate [RHEA:18585]

Sub-pathway: pyruvate from D-glyceraldehyde 3-phosphate
Step 2 of 5: phosphoglycerate kinase (EC 2.7.2.3). Genes: pgk (DCM90_08310, A0A2V1MZ55)
  (2R)-3-phosphoglycerate + ATP = (2R)-3-phospho-glyceroyl phosphate + ADP [RHEA:14801]
Step 3 of 5: phosphoglycerate mutase (2,3-diphosphoglycerate-dependent) (EC 5.4.2.11); phosphoglycerate mutase (2,3-diphosphoglycerate-independent) (EC 5.4.2.12). Genes: gpmA (DCM90_07860, A0A2V1MX22), gpmA (DCM90_06625, A0A2V1N059)
  (2R)-2-phosphoglycerate = (2R)-3-phosphoglycerate [RHEA:15901]
Step 4 of 5: phosphopyruvate hydratase (EC 4.2.1.11). Genes: eno (DCM90_08320, A0A2V1MWL4), eno (DCM90_06350, A0A2V1N3H1)
  (2R)-2-phosphoglycerate = phosphoenolpyruvate + H2O [RHEA:10164]
Step 5 of 5: pyruvate kinase (EC 2.7.1.40). Genes: pyk (DCM90_01030, A0A2V1N0J8)
  pyruvate + ATP = phosphoenolpyruvate + ADP + H(+) [RHEA:18157]
